Photosynthesis > photophosphorylation > photosystem II > assembly > assembly factor (PsbN)
Carpinus fangiana, MapMan bin assignment (PLAZA 5.0)

Identifier: 1.1.1.3.21
Parent bin: Photosynthesis > photophosphorylation > photosystem II > assembly

Genes assigned to this bin (1):
- Cfa021572
